Organism: Saprolegnia parasitica CBS 223.65. Proteins placed by automatic annotation (unreviewed entries).

Sub-pathway: myo-inositol from D-glucose 6-phosphate
Step 1 of 2: inositol-3-phosphate synthase (EC 5.5.1.4). Genes: SPRG_06222 (A0A067CBS1)
  D-glucose 6-phosphate = 1D-myo-inositol 3-phosphate [RHEA:10716]
Step 2 of 2: inositol-phosphate phosphatase (EC 3.1.3.25). Genes: SPRG_04662 (A0A067CW76)
  a myo-inositol phosphate + H2O = myo-inositol + phosphate [RHEA:24056]

Pathway: myo-inositol biosynthesis (polyol metabolism) in Saprolegnia parasitica CBS 223.65.
